Brassinosteroid biosynthesis in Prunus persica

Class: Plant hormone biosynthesis. Proteins placed by automatic annotation (unreviewed entries).

Member: 3-oxo-5alpha-steroid 4-dehydrogenase (NADP(+)) (EC 1.3.1.22). Genes: PRUPE_6G270300 (M5W8U7)
  a 3-oxo-5alpha-steroid + NADP(+) = a 3-oxo-Delta(4)-steroid + NADPH + H(+) [RHEA:54384]
